Organism: Seonamhaeicola marinus. Proteins placed by automatic annotation (unreviewed entries).

Sub-pathway: L-leucine from 3-methyl-2-oxobutanoate
Step 2 of 4: 3-isopropylmalate dehydratase (EC 4.2.1.33). Genes: leuC (FUA24_20445, A0A5D0HKS9), leuD (FUA24_20450, A0A5D0HRB2)
  (2R,3S)-3-isopropylmalate = (2S)-2-isopropylmalate [RHEA:32287]
Step 3 of 4: 3-isopropylmalate dehydrogenase (EC 1.1.1.85). Genes: leuB (FUA24_20460, A0A5D0HKK0)
  (2R,3S)-3-isopropylmalate + NAD(+) = 4-methyl-2-oxopentanoate + CO2 + NADH [RHEA:32271]
Step 4 of 4: branched-chain-amino-acid transaminase (EC 2.6.1.42). Genes: FUA24_04700 (A0A5D0IVK5)
  L-leucine + 2-oxoglutarate = 4-methyl-2-oxopentanoate + L-glutamate [RHEA:18321]
  L-isoleucine + 2-oxoglutarate = (S)-3-methyl-2-oxopentanoate + L-glutamate [RHEA:24801]
  L-valine + 2-oxoglutarate = 3-methyl-2-oxobutanoate + L-glutamate [RHEA:24813]

Pathway: L-leucine biosynthesis (amino-acid biosynthesis) in Seonamhaeicola marinus.
